L-leucine biosynthesis in Shimia litoralis

Class: Amino-acid biosynthesis. Proteins placed by automatic annotation (unreviewed entries).

Sub-pathway: L-leucine from 3-methyl-2-oxobutanoate
Step 1 of 4: 2-isopropylmalate synthase (EC 2.3.3.13). Genes: leuA (FAP39_01110, A0A4U7N9Q4)
  3-methyl-2-oxobutanoate + acetyl-CoA + H2O = (2S)-2-isopropylmalate + CoA + H(+) [RHEA:21524]
Step 2 of 4: 3-isopropylmalate dehydratase (EC 4.2.1.33). Genes: leuC (FAP39_08315, A0A4U7N5J2), leuD (FAP39_08320, A0A4U7N5M4)
  (2R,3S)-3-isopropylmalate = (2S)-2-isopropylmalate [RHEA:32287]
Step 3 of 4: 3-isopropylmalate dehydrogenase (EC 1.1.1.85). Genes: leuB (FAP39_08345, A0A4U7N5L3)
  (2R,3S)-3-isopropylmalate + NAD(+) = 4-methyl-2-oxopentanoate + CO2 + NADH [RHEA:32271]
Step 4 of 4: branched-chain-amino-acid transaminase (EC 2.6.1.42). Genes: ilvE (FAP39_15015, A0A4U7MVT8)
  L-isoleucine + 2-oxoglutarate = (S)-3-methyl-2-oxopentanoate + L-glutamate [RHEA:24801]
  L-valine + 2-oxoglutarate = 3-methyl-2-oxobutanoate + L-glutamate [RHEA:24813]
  L-leucine + 2-oxoglutarate = 4-methyl-2-oxopentanoate + L-glutamate [RHEA:18321]
